Pathway: Nicotinate and nicotinamide metabolism - Pantoea stewartii subsp. stewartii
KEGG pathway pstw00760
Organism: Pantoea stewartii subsp. stewartii (Prokaryotes > Bacteria > Enterobacteria > Pantoea)
Derived from the reference map by orthology, which does not show that the pathway is active here.
Class: Metabolism > Metabolism of cofactors and vitamins

NAD biosynthesis, aspartate => quinolinate => NAD (module M00115, complete in this genome)
1) L-Aspartate => Iminoaspartate. L-Aspartate + Oxygen <=> Iminoaspartate + Hydrogen peroxide (R00481, EC 1.4.3.16). Catalysed by L-aspartate oxidase: DSJ_07090.
2) Iminoaspartate => Quinolinate. Quinolinate + 2 H2O + Orthophosphate <=> Iminoaspartate + Glycerone phosphate (R04292, EC 2.5.1.72). Catalysed by quinolinate synthase: DSJ_08420.
3) Quinolinate => Nicotinate D-ribonucleotide. Nicotinate D-ribonucleotide + Diphosphate + CO2 <=> Quinolinate + 5-Phospho-alpha-D-ribose 1-diphosphate (R03348, EC 2.4.2.19). Catalysed by nicotinate-nucleotide pyrophosphorylase (carboxylating): DSJ_06335.
4) Nicotinate D-ribonucleotide <=> Deamino-NAD+. ATP + Nicotinate D-ribonucleotide <=> Diphosphate + Deamino-NAD+ (R03005, EC 2.7.7.1, 2.7.7.18). Catalysed by nicotinate-nucleotide adenylyltransferase: DSJ_08030; HTH-type transcriptional regulator, transcriptional repressor of NAD biosynthesis genes: DSJ_04475.
5) Deamino-NAD+ => NAD+. ATP + Deamino-NAD+ + Ammonia <=> AMP + Diphosphate + NAD+ (R00189, EC 6.3.1.5). Catalysed by NAD+ synthase: DSJ_12795.

Further reactions
  Succinate semialdehyde => Succinate. Succinate semialdehyde + NAD+ + H2O <=> Succinate + NADH + H+ (R00713, EC 1.2.1.16, 1.2.1.24). Catalysed by succinate-semialdehyde dehydrogenase / glutarate-semialdehyde dehydrogenase: DSJ_09830, gabD (DSJ_11555); succinate-semialdehyde dehydrogenase: DSJ_25850.
  Succinate semialdehyde => Succinate. Succinate semialdehyde + NADP+ + H2O <=> Succinate + NADPH + H+ (R00714, EC 1.2.1.16, 1.2.1.79). Catalysed by succinate-semialdehyde dehydrogenase / glutarate-semialdehyde dehydrogenase: DSJ_09830, gabD; succinate-semialdehyde dehydrogenase: DSJ_25850.
  Nicotinate D-ribonucleotide <=> Nicotinate. Nicotinate D-ribonucleotide + Diphosphate + ADP + Orthophosphate <=> Nicotinate + 5-Phospho-alpha-D-ribose 1-diphosphate + ATP + H2O + H+ (R01724, EC 6.3.4.21). Catalysed by nicotinate phosphoribosyltransferase: DSJ_09645.
  Nicotinate D-ribonucleotide => Nicotinate D-ribonucleoside. Nicotinate D-ribonucleotide + H2O <=> Nicotinate D-ribonucleoside + Orthophosphate (R03346, EC 3.1.3.5). Catalysed by 5'-nucleotidase: DSJ_08155; 5'/3'-nucleotidase: DSJ_05295; 5'-nucleotidase / UDP-sugar diphosphatase: ushA (DSJ_18965).
  Nicotinate D-ribonucleoside <=> Nicotinate. Nicotinate D-ribonucleoside + Orthophosphate <=> Nicotinate + alpha-D-Ribose 1-phosphate + H+ (R02295, EC 2.4.2.1). Catalysed by purine-nucleoside phosphorylase: DSJ_20805.
  Deamino-NAD+ => Nicotinate D-ribonucleotide. Deamino-NAD+ + H2O <=> AMP + Nicotinate D-ribonucleotide (R03004, EC 3.6.1.22, 3.6.1.9). Catalysed by NAD+ diphosphatase: nudC (DSJ_01905); nucleoside triphosphate diphosphatase: DSJ_05125.
  Nicotinamide => Nicotinate. Nicotinamide + H2O <=> Nicotinate + Ammonia (R01268, EC 3.5.1.19). Catalysed by nicotinamidase/pyrazinamidase: DSJ_14790.
  NAD+ => Nicotinamide D-ribonucleotide. NAD+ + H2O <=> AMP + Nicotinamide D-ribonucleotide (R00103, EC 3.6.1.22, 3.6.1.9). Catalysed by NAD+ diphosphatase: nudC; nucleoside triphosphate diphosphatase: DSJ_05125.
  Nicotinamide D-ribonucleotide <=> NAD+. ATP + Nicotinamide D-ribonucleotide <=> Diphosphate + NAD+ (R00137, EC 2.7.7.1, 2.7.7.18). Catalysed by nicotinate-nucleotide adenylyltransferase: DSJ_08030; HTH-type transcriptional regulator, transcriptional repressor of NAD biosynthesis genes: DSJ_04475.
  NAD+ => NADP+. ATP + NAD+ <=> ADP + NADP+ (R00104, EC 2.7.1.23). Catalysed by NAD+ kinase: DSJ_07060.
  NAD+ <=> NADP+. NADPH + NAD+ <=> NADP+ + NADH (R00112, EC 1.6.1.1). Catalysed by NAD(P) transhydrogenase: DSJ_02790.
  NAD+ => Nicotinamide. NAD+ + Histone N6-acetyl-L-lysine + H2O <=> Nicotinamide + Histone-L-lysine + O-Acetyl-ADP-ribose + H+ (R10633, EC 2.3.1.286). Catalysed by NAD-dependent protein deacetylase/lipoamidase: DSJ_10780.
  NAD+ => Nicotinamide. NAD+ + Protein N6-acetyl-L-lysine + H2O <=> Nicotinamide + Protein lysine + O-Acetyl-ADP-ribose + H+ (R10634, EC 2.3.1.286). Catalysed by NAD-dependent protein deacetylase/lipoamidase: DSJ_10780.
  NAD+ <=> NADP+. NADPH + NAD+ + H+ <=> NADP+ + NADH + H+ (R13176, EC 7.1.1.1). Catalysed by proton-translocating NAD(P)+ transhydrogenase subunit alpha: DSJ_14190; proton-translocating NAD(P)+ transhydrogenase subunit beta: DSJ_14185.
  Nicotinamide D-ribonucleotide => Nicotinate D-ribonucleotide. Nicotinamide D-ribonucleotide + H2O <=> Nicotinate D-ribonucleotide + Ammonia (R02322, EC 3.5.1.42). Catalysed by nicotinamide-nucleotide amidase: DSJ_05345.
  Nicotinamide D-ribonucleotide => Nicotinamide-beta-riboside. Nicotinamide D-ribonucleotide + H2O <=> Nicotinamide-beta-riboside + Orthophosphate (R02323, EC 3.1.3.5). Catalysed by 5'-nucleotidase: DSJ_08155; 5'/3'-nucleotidase: DSJ_05295; 5'-nucleotidase / UDP-sugar diphosphatase: ushA.
  Nicotinamide-beta-riboside <=> Nicotinamide. Nicotinamide-beta-riboside + Orthophosphate <=> Nicotinamide + alpha-D-Ribose 1-phosphate (R02294, EC 2.4.2.1). Catalysed by purine-nucleoside phosphorylase: DSJ_20805.
  Nicotinamide-beta-riboside => Nicotinamide D-ribonucleotide. ATP + Nicotinamide-beta-riboside <=> ADP + Nicotinamide D-ribonucleotide (R02324, EC 2.7.1.22). Catalysed by HTH-type transcriptional regulator, transcriptional repressor of NAD biosynthesis genes: DSJ_04475.

Modules complete in this genome
  NAD biosynthesis, aspartate => quinolinate => NAD (M00115)
